ATP-dependent chromatin remodeling - Chanodichthys erythropterus (predatory carp)
KEGG pathway cery03082
Organism: Chanodichthys erythropterus (predatory carp) (Eukaryotes > Animals > Fishes > Cypriniformes)
Genes are placed on KEGG's reference pathway by orthology. The organism may not use every step.
Class: Genetic Information Processing > Chromosome

Genes
* pole3 (137033743): DNA polymerase epsilon subunit 3 [K02326; EC 2.7.7.7]
* ruvbl1 (137010740): RuvB-like protein 1 [K04499; EC 5.6.2.4]
* uchl5 (137029179): (RefSeq) ubiquitin carboxyl-terminal hydrolase isozyme L5 [K05610; EC 3.4.19.12]
* actb2 (137017775): (RefSeq) actin, cytoplasmic 2 [K05692]
* actb1 (137032175): (RefSeq) actin, cytoplasmic 1 [K05692]
* hdac1 (137037242): histone deacetylase 1 isoform X1 [K06067; EC 3.5.1.98]
* trrap (137007401): transformation/transcription domain-associated protein [K08874]
* yy1a (137006365): (RefSeq) transcriptional repressor protein YY1a [K09201]
* yy1b (137018665): (RefSeq) transcriptional repressor protein YY1b isoform X1 [K09201]
* rbbp7 (137021664): histone-binding protein RBBP4 [K10752]
* rbbp4 (137037089): histone-binding protein RBBP4 [K10752]
* macroh2a1 (137012362): core histone macro-H2A.1 [K11251]
* 137014506: histone H2AX-like [K11251]
* 137014521: uncharacterized protein [K11251]
* 137014541: histone H2A [K11251]
* 137014542: histone H2A [K11251]
* 137014544: histone H2A [K11251]
* 137014545: histone H2A [K11251]
* 137014546: histone H2A [K11251]
* 137014547: histone H2A [K11251]
* 137014548: histone H2A [K11251]
* 137014549: histone H2A [K11251]
* 137014861: histone H2A [K11251]
* 137014982: histone H2A [K11251]
* 137014983: histone H2A [K11251]
* 137014994: histone H2A [K11251]
* 137014995: histone H2A [K11251]
* 137015493: histone H2AX-like [K11251]
* macroh2a2 (137019989): core histone macro-H2A.2 [K11251]
* h2az2b (137028546): H2A.Z variant histone 2b [K11251]
* h2ax1 (137028702): H2A.X variant histone family member 1 [K11251]
* 137029960: histone H2A-like [K11251]
* 137029961: histone H2A-like [K11251]
* 137029962: histone H2A-like [K11251]
* 137030146: histone H2A [K11251]
* 137030291: histone H2A.Z [K11251]
* 137030597: histone H2A-like [K11251]
* 137031018: histone H2A [K11251]
* 137031019: histone H2A [K11251]
* 137031032: histone H2A [K11251]
* 137031033: histone H2A [K11251]
* 137031040: LOW QUALITY PROTEIN: histone H2AX [K11251]
* h2af1al (137033101): H2A histone family member 1a like [K11251]
* 137033102: histone H2A-like [K11251]
* h2az2a (137034225): histone H2A.V [K11251]
* h2ax (137034510): histone H2AX [K11251]
* kat5a (137033642): histone acetyltransferase HTATIP [K11304; EC 2.3.1.48]
* kat5b (137034388): histone acetyltransferase HTATIP [K11304; EC 2.3.1.48]
* ep400 (137027192): E1A-binding protein p400 [K11320; EC 5.6.2.-]
* brd8a (137012181): bromodomain-containing protein 8 [K11321]
* brd8b (137023471): bromodomain-containing protein 8 [K11321]
* epc1b (137003294): enhancer of polycomb-like protein [K11322]
* epc1a (137007576): enhancer of polycomb-like protein [K11322]
* epc2 (137035871): enhancer of polycomb-like protein [K11322]
* dmap1 (137026317): DNA methyltransferase 1-associated protein 1 [K11324]
* ruvbl2 (137034162): RuvB-like protein 2 [K11338; EC 5.6.2.3]
* morf4l1 (137022825): mortality factor 4-like protein 1 [K11339]
* actl6a (137011269): (RefSeq) actin-like protein 6A isoform X1 [K11340]
* yeats4 (137023769): YEATS domain-containing protein 4 [K11341]
* mrgbp (137009535): MRG-binding protein [K11343]
* meaf6 (137037628): chromatin modification-related protein EAF6 [K11344]
* mbd2 (137035079): methyl-CpG-binding domain protein 2 [K11590]
* 137010632: SWI/SNF-related matrix-associated actin-dependent regulator of chromatin subfamily A member 2/4 [K11647; EC 5.6.2.-]
* smarca4a (137017348): SWI/SNF-related matrix-associated actin-dependent regulator of chromatin subfamily A member 2/4 [K11647; EC 5.6.2.-]
* smarca2 (137033711): SWI/SNF-related matrix-associated actin-dependent regulator of chromatin subfamily A member 2/4 [K11647; EC 5.6.2.-]
* smarcb1b (137012557): SWI/SNF-related matrix-associated actin-dependent regulator of chromatin subfamily B member 1 [K11648]
* smarcb1a (137027072): SWI/SNF-related matrix-associated actin-dependent regulator of chromatin subfamily B member 1 [K11648]
* smarcc2 (137011696): SWI/SNF-related matrix-associated actin-dependent regulator of chromatin subfamily C [K11649]
* smarcc1a (137036158): SWI/SNF-related matrix-associated actin-dependent regulator of chromatin subfamily C [K11649]
* smarcc1b (137037249): SWI/SNF-related matrix-associated actin-dependent regulator of chromatin subfamily C [K11649]
* smarcd3a (137002991): SWI/SNF-related matrix-associated actin-dependent regulator of chromatin subfamily D [K11650]
* smarcd2 (137007955): SWI/SNF-related matrix-associated actin-dependent regulator of chromatin subfamily D [K11650]
* smarcd1 (137029251): SWI/SNF-related matrix-associated actin-dependent regulator of chromatin subfamily D [K11650]
* smarcd3b (137031268): SWI/SNF-related matrix-associated actin-dependent regulator of chromatin subfamily D [K11650]
* smarce1 (137017726): SWI/SNF-related matrix-associated actin-dependent regulator of chromatin subfamily E member 1 [K11651]
* actl6b (137009364): actin-like protein 6B [K11652]
* arid1ab (137002267): AT-rich interactive domain-containing protein 1 [K11653]
* arid1b (137019314): AT-rich interactive domain-containing protein 1 [K11653]
* arid1aa (137033678): AT-rich interactive domain-containing protein 1 [K11653]
* smarca5 (137031634): SWI/SNF-related matrix-associated actin-dependent regulator of chromatin subfamily A member 5 [K11654; EC 5.6.2.-]
* baz1a (137006587): bromodomain adjacent to zinc finger domain protein 1A [K11655]
* chrac1 (137037458): chromatin accessibility complex protein 1 [K11656]
* rsf1a (137023180): remodeling and spacing factor 1 [K11657]
* rsf1b.1 (137028640): remodeling and spacing factor 1 [K11657]
* baz1b (137023100): bromodomain adjacent to zinc finger domain protein 1B [K11658]
* mta1 (137006225): metastasis-associated protein MTA [K11660]
* mta3 (137007362): metastasis-associated protein MTA [K11660]
* mta2 (137029921): metastasis-associated protein MTA [K11660]
* srcap (137008361): helicase SRCAP/SWR1 [K11661; EC 5.6.2.-]
* actr6 (137014947): actin-related protein 6 [K11662]
* znhit1 (137034038): zinc finger HIT domain-containing protein 1 [K11663]
* ino80 (137018991): chromatin-remodeling ATPase INO80 [K11665; EC 5.6.2.-]
* ino80c (137027154): INO80 complex subunit C [K11667]
* ino80db (137011761): INO80 complex subunit D [K11668]
* ino80da (137035416): INO80 complex subunit D [K11668]
* nfrkb (137012144): nuclear factor related to kappa-B-binding protein [K11671]
* actr5 (137036090): actin-related protein 5 [K11672]
* actr8 (137027387): actin-related protein 8 [K11673]
* mcrs1 (137021763): microspherule protein 1 [K11674]
* smarca1 (137034066): SWI/SNF-related matrix-associated actin-dependent regulator of chromatin subfamily A member 1 [K11727; EC 5.6.2.-]
* pbrm1l (137011749): protein polybromo-1 [K11757]
* pbrm1 (137021741): protein polybromo-1 [K11757]
* arid2 (137024165): AT-rich interactive domain-containing protein 2 [K11765]
* dpf2l (137019918): zinc finger protein ubi-d4 [K13196]
* dpf2 (137033859): zinc finger protein ubi-d4 [K13196]
* baz2a (137009510): bromodomain adjacent to zinc finger domain protein 2A [K15224]
* ss18 (137003488): protein SSXT [K15623]
* 137009315: protein SSXT [K15623]
* brd9 (137028477): bromodomain-containing protein 9 [K22184]
* phf10 (137020755): BRG1-associated factor 45A [K22197]
* dpf1 (137004956): zinc finger protein neuro-d4/cer-d4 [K22198]
* dpf3 (137018997): zinc finger protein neuro-d4/cer-d4 [K22198]
* gatad2ab (137027729): transcriptional repressor p66 [K23194]
* gatad2b (137037593): transcriptional repressor p66 [K23194]
* phf6 (137020637): PHD finger protein 6 [K23310]
* bcl7bb (137022580): B-cell CLL/lymphoma 7 protein [K25605]
* 137029401: B-cell CLL/lymphoma 7 protein [K25605]
* bcl7ba (137029602): B-cell CLL/lymphoma 7 protein [K25605]
* bcl7a (137034326): B-cell CLL/lymphoma 7 protein [K25605]
* bicra (137023085): BRD4-interacting chromatin-remodeling complex-associated protein [K25612]
* cecr2 (137015633): cat eye syndrome critical region protein 2 [K25830]
* 137029394: cyclin-dependent kinase 2-associated protein 1 [K26454]
